One subsystem of Limnobacter_thiooxidans (zimmermann-kogadeeva-group/Practical_Metabolic_modelling), a genome-scale metabolic model of Limnobacter thiooxidans: 21 reactions and 24 genes.
The model file names no subsystems; reactions are grouped by the subsystem or pathway that their identifiers have in BiGG, VMH, KEGG or MetaCyc, so a group may be only a fragment of its pathway.

1. Aldehyde dehydrogenase  indole 3 acetaldehyde  NADP, EC 1.2.1.5
   H2O + Indole 3 acetaldehyde + NADP+ => 2 H+ + Indole 3 acetate + NADPH  (cytosol)
   Genes: contig_1_711
   MetaNetX MNXR95746

2. 3-deoxy-D-arabino-heptulosonate 7-phosphate synthetase, EC 2.5.1.54
   D-Erythrose 4-phosphate + H2O + Phosphoenolpyruvate => 2-Dehydro-3-deoxy-D-arabino-heptonate 7-phosphate + Phosphate  (cytosol)
   Genes: contig_1_2308
   Rhea 14717, 14718; KEGG R01826; MetaNetX MNXR97218

3. 3-dehydroquinate synthase, EC 4.2.3.4
   2-Dehydro-3-deoxy-D-arabino-heptonate 7-phosphate => 3-Dehydroquinate + Phosphate  (cytosol)
   Genes: contig_1_358
   Rhea 21968, 21969; KEGG R03083; MetaNetX MNXR97447

4. 3-dehydroquinate dehydratase, irreversible, EC 4.2.1.10
   3-Dehydroquinate => 3-Dehydroshikimate + H2O  (cytosol)
   Genes: contig_1_855 or contig_1_962
   Rhea 21096, 21097; KEGG R03084; MetaNetX MNXR97449

5. Shikimate dehydrogenase, EC 1.1.1.25, 1.1.1.282
   3-Dehydroshikimate + H+ + NADPH <=> NADP+ + Shikimate  (cytosol)
   Genes: contig_1_2314
   Rhea 17737, 17738; KEGG R02413; MetaNetX MNXR104378

6. Shikimate kinase, EC 2.7.1.71
   ATP + Shikimate => ADP + H+ + Shikimate 5-phosphate  (cytosol)
   Genes: contig_1_357
   Rhea 13121, 13122; KEGG R02412; MetaNetX MNXR104379

7. 3-phosphoshikimate 1-carboxyvinyltransferase, EC 2.5.1.19
   Phosphoenolpyruvate + Shikimate 5-phosphate <=> 5-O-(1-Carboxyvinyl)-3-phosphoshikimate + Phosphate  (cytosol)
   Genes: contig_1_2035
   Rhea 21256, 21257; KEGG R03460; MetaNetX MNXR103226

8. Chorismate synthase, EC 4.2.3.5
   5-O-(1-Carboxyvinyl)-3-phosphoshikimate => Chorismate + Phosphate  (cytosol)
   Genes: contig_1_1332
   Rhea 21020, 21021; KEGG R01714; MetaNetX MNXR96709

9. Anthranilate synthase, EC 4.1.3.27
   Chorismate + L-Glutamine => Anthranilate + L-Glutamate + H+ + Pyruvate  (cytosol)
   Genes: contig_1_2285 or contig_1_2405 or contig_1_2407 or (contig_1_2405 and contig_1_2407)
   Rhea 21732, 21733; KEGG R00986; MetaNetX MNXR95843

10. Anthranilate phosphoribosyltransferase, EC 2.4.2.18
   Anthranilate + 5-Phospho-alpha-D-ribose 1-diphosphate => Diphosphate + N-(5-Phospho-D-ribosyl)anthranilate  (cytosol)
   Genes: contig_1_2285 or contig_1_2404
   Rhea 11768, 11769; KEGG R01073; MetaNetX MNXR95842

11. Phosphoribosylanthranilate isomerase (irreversible), EC 5.3.1.24
   N-(5-Phospho-D-ribosyl)anthranilate => 1-(2-Carboxyphenylamino)-1-deoxy-D-ribulose 5-phosphate  (cytosol)
   Genes: contig_1_1342
   Rhea 21540, 21541; KEGG R03509; MetaNetX MNXR103156

12. Indole-3-glycerol-phosphate synthase, EC 4.1.1.48
   1-(2-Carboxyphenylamino)-1-deoxy-D-ribulose 5-phosphate + H+ => C'-(3-Indolyl)-glycerol 3-phosphate + CO2 + H2O  (cytosol)
   Genes: contig_1_2403
   Rhea 23476, 23477; KEGG R03508; MetaNetX MNXR100814

13. Tryptophan synthase (indoleglycerol phosphate), EC 4.2.1.20
   C'-(3-Indolyl)-glycerol 3-phosphate + L-Serine => Glyceraldehyde 3-phosphate + H2O + L-Tryptophan  (cytosol)
   Genes: contig_1_1343 or contig_1_1344
   Rhea 10532, 10533; KEGG R02722; MetaNetX MNXR104343

14. Tryptophan synthase (indoleglycerol phosphate), EC 4.1.2.8, 4.2.1.20
   C'-(3-Indolyl)-glycerol 3-phosphate => Glyceraldehyde 3-phosphate + Indole  (cytosol)
   Genes: contig_1_1343 or contig_1_1344
   Rhea 14081, 14082; KEGG R02340; MetaNetX MNXR99889

15. Tryptophan synthase (indole), EC 4.2.1.122, 4.2.1.20
   Indole + L-Serine => H2O + L-Tryptophan  (cytosol)
   Genes: contig_1_1343
   Rhea 26434, 26435; KEGG R00674; MetaNetX MNXR104946

16. Phenylalanine transaminase, EC 2.6.1.1, 2.6.1.5, 2.6.1.57, 2.6.1.9
   2-Oxoglutarate + L-Phenylalanine <=> L-Glutamate + Phenylpyruvate  (cytosol)
   Genes: contig_1_1013 or contig_1_2037 or contig_1_2189 or contig_1_2491 or contig_1_2815
   Rhea 25152, 25153; KEGG R00694; MetaNetX MNXR126234

17. Tyrosine transaminase, EC 2.6.1.1, 2.6.1.5, 2.6.1.57, 2.6.1.9
   2-Oxoglutarate + L-Tyrosine <=> 3-(4-Hydroxyphenyl)pyruvate + L-Glutamate  (cytosol)
   Genes: contig_1_1013 or contig_1_2037 or contig_1_2189 or contig_1_2491 or contig_1_2815
   Rhea 15093, 15094; KEGG R00734; MetaNetX MNXR105000

18. Tyrosine transaminase  irreversible, EC 2.6.1.1, 2.6.1.5, 2.6.1.57, 2.6.1.9
   3-(4-Hydroxyphenyl)pyruvate + L-Glutamate => 2-Oxoglutarate + L-Tyrosine  (cytosol)
   Genes: contig_1_1013 or contig_1_2815
   Rhea 15093, 15094; KEGG R00734; MetaNetX MNXR105000

19. Chorismate mutase, EC 5.4.99.5
   Chorismate => Prephenate  (cytosol)
   Genes: contig_1_2038
   Rhea 13897, 13898; KEGG R01715; MetaNetX MNXR96708

20. Prephenate dehydrogenase, EC 1.3.1.12
   NAD+ + Prephenate => 3-(4-Hydroxyphenyl)pyruvate + CO2 + NADH  (cytosol)
   Genes: contig_1_2035 or contig_1_2036
   Rhea 13869, 13870; KEGG R01728; MetaNetX MNXR103121

21. Prephenate dehydratase, EC 4.2.1.51, 4.2.1.91
   H+ + Prephenate => CO2 + H2O + Phenylpyruvate  (cytosol)
   Genes: contig_1_2038
   Rhea 21648, 21649; KEGG R01373; MetaNetX MNXR126086

Subsystem: Tyrosine, Tryptophan, and Phenylalanine Metabolism